Mycolic acid biosynthesis in Blastococcus xanthinilyticus

Class: Lipid metabolism. Proteins placed by automatic annotation (unreviewed entries).

Member: enoyl-[acyl-carrier-protein] reductase (NADH) (EC 1.3.1.9). Genes: BD833_101142 (A0A5S5D4S1)
  a 2,3-saturated acyl-[ACP] + NAD(+) = a (2E)-enoyl-[ACP] + NADH + H(+) [RHEA:10240]
